Ubiquinone and other terpenoid-quinone biosynthesis - Rhodovulum sulfidophilum
KEGG pathway rsu00130
Organism: Rhodovulum sulfidophilum (Prokaryotes > Bacteria > Alphaproteobacteria > Rhodovulum)
The steps and any description are KEGG's general ones. This genome's genes are matched to them by orthology.
Class: Metabolism > Metabolism of cofactors and vitamins

[Ubiquinone biosynthesis, O2-independent, prokaryotes, chorismate (+ polyprenyl-PP) => ubiquinol (module M00989, partly present)]
1) Chorismate <=> 4-Hydroxybenzoate. Reaction R01302. No gene is listed for this step.
2) 4-Hydroxybenzoate + all-trans-Polyprenyl diphosphate => 4-Hydroxy-3-polyprenylbenzoate. all-trans-Polyprenyl diphosphate + 4-Hydroxybenzoate <=> 4-Hydroxy-3-polyprenylbenzoate + Diphosphate (R05000, EC 2.5.1.39). Catalysed by 4-hydroxybenzoate polyprenyltransferase: ubiA (NHU_01025).
3) 4-Hydroxy-3-polyprenylbenzoate => 2-Polyprenylphenol. Reaction R04985. No gene is listed for this step.
4) 2-Polyprenylphenol => 2-Polyprenyl-6-hydroxyphenol. 2-Polyprenylphenol + Prephenate + Acceptor <=> 2-Polyprenyl-6-hydroxyphenol + Phenylpyruvate + CO2 + Reduced acceptor (R13439, EC 1.97.1.15). Catalysed by 2-(all-trans-polyprenyl)phenol 6-hydroxylase (prephenate) UbiU: NHU_01006; 2-(all-trans-polyprenyl)phenol 6-hydroxylase (prephenate) UbiV: NHU_01007.
5) 2-Polyprenyl-6-hydroxyphenol => 2-Polyprenyl-6-methoxyphenol. 2-Polyprenyl-6-hydroxyphenol + S-Adenosyl-L-methionine <=> 2-Polyprenyl-6-methoxyphenol + S-Adenosyl-L-homocysteine (R08769, EC 2.1.1.222). Catalysed by 2-polyprenyl-6-hydroxyphenyl methylase / 3-demethylubiquinone-9 3-methyltransferase: ubiG (NHU_04009).
6) 2-Polyprenyl-6-methoxyphenol => 2-Methoxy-6-all-trans-polyprenyl-1,4-benzoquinol. 2-Polyprenyl-6-methoxyphenol + Prephenate + Acceptor <=> 2-Methoxy-6-all-trans-polyprenyl-1,4-benzoquinol + Phenylpyruvate + CO2 + Reduced acceptor (R13440, EC 1.97.1.15). Catalysed by 2-(all-trans-polyprenyl)phenol 6-hydroxylase (prephenate) UbiU: NHU_01006; 2-(all-trans-polyprenyl)phenol 6-hydroxylase (prephenate) UbiV: NHU_01007.
7) 2-Methoxy-6-all-trans-polyprenyl-1,4-benzoquinol => 5-Methoxy-2-methyl-3-(all-trans-polyprenyl)benzene-1,4-diol. S-Adenosyl-L-methionine + 2-Methoxy-6-all-trans-polyprenyl-1,4-benzoquinol <=> S-Adenosyl-L-homocysteine + 5-Methoxy-2-methyl-3-(all-trans-polyprenyl)benzene-1,4-diol (R09737, EC 2.1.1.201). Catalysed by demethylmenaquinone methyltransferase / 2-methoxy-6-polyprenyl-1,4-benzoquinol methylase: NHU_03601.
8) 5-Methoxy-2-methyl-3-(all-trans-polyprenyl)benzene-1,4-diol => 3-Demethylubiquinol. 5-Methoxy-2-methyl-3-(all-trans-polyprenyl)benzene-1,4-diol + Prephenate + Acceptor <=> 3-Demethylubiquinol + Phenylpyruvate + CO2 + Reduced acceptor (R13441, EC 1.97.1.15). Catalysed by 2-(all-trans-polyprenyl)phenol 6-hydroxylase (prephenate) UbiU: NHU_01006; 2-(all-trans-polyprenyl)phenol 6-hydroxylase (prephenate) UbiV: NHU_01007.
9) 3-Demethylubiquinol => Ubiquinol. S-Adenosyl-L-methionine + 3-Demethylubiquinol <=> S-Adenosyl-L-homocysteine + Ubiquinol (R12657, EC 2.1.1.64). Catalysed by 2-polyprenyl-6-hydroxyphenyl methylase / 3-demethylubiquinone-9 3-methyltransferase: ubiG.

[Further reactions]
Chorismate <=> Isochorismate (R01717, EC 5.4.4.2). Catalysed by isochorismate synthase: NHU_04522.
Demethylmenaquinol => Menaquinol. Demethylmenaquinol + S-Adenosyl-L-methionine <=> Menaquinol + S-Adenosyl-L-homocysteine (R09736, EC 2.1.1.163). Catalysed by demethylmenaquinone methyltransferase / 2-methoxy-6-polyprenyl-1,4-benzoquinol methylase: NHU_03601.
2-Polyprenyl-6-methoxyphenol => 2-Methoxy-6-all-trans-polyprenyl-1,4-benzoquinol. 2-Polyprenyl-6-methoxyphenol + Oxygen <=> 2-Methoxy-6-all-trans-polyprenyl-1,4-benzoquinol + H2O (R12658, EC 1.14.13.-). Catalysed by 2-octaprenyl-6-methoxyphenol hydroxylase: NHU_00231, NHU_00990.
Phylloquinone => Phylloquinol. Phylloquinone + NADH + H+ <=> Phylloquinol + NAD+ (R03816, EC 1.6.5.2). Catalysed by NAD(P)H dehydrogenase (quinone): NHU_03339; NAD(P)H dehydrogenase (quinone): NHU_01132.
Menaquinone => Menaquinol. Menaquinone + H+ + NADH <=> Menaquinol + NAD+ (R02964, EC 1.6.5.2). Catalysed by NAD(P)H dehydrogenase (quinone): NHU_03339; NAD(P)H dehydrogenase (quinone): NHU_01132.
2-Polyprenyl-6-methoxyphenol + Oxygen <=> 2-Polyprenyl-6-methoxy-1,4-benzoquinone + H2O (R08773, EC 1.14.13.-). Catalysed by 2-octaprenyl-6-methoxyphenol hydroxylase: NHU_00231, NHU_00990.
2-Polyprenyl-6-methoxy-1,4-benzoquinone + S-Adenosyl-L-methionine <=> 2-Polyprenyl-3-methyl-6-methoxy-1,4-benzoquinone + S-Adenosyl-L-homocysteine (R08774). Catalysed by demethylmenaquinone methyltransferase / 2-methoxy-6-polyprenyl-1,4-benzoquinol methylase: NHU_03601.

[Other genes on the map]
NHU_01005: hypothetical protein [K24843]
